One subsystem of Gut microbiome atlas model msp_1867, a genome-scale metabolic model of unclassified Anaeroplasmataceae (metagenomic species pangenome msp_1867): 40 reactions.
The model file names no subsystems; reactions are grouped by the subsystem or pathway that their identifiers have in BiGG, VMH, KEGG or MetaCyc, so a group may be only a fragment of its pathway.

1. Cytidine-5'-monophosphate phosphohydrolase, EC 3.1.3.5, 3.1.3.5
   H2O + CMP => Phosphate + H+ + Cytidine  (cytosol)

2. ATP:cytidine 5'-phosphotransferase, EC 2.7.1.48
   ATP + Cytidine => ADP + CMP  (cytosol)

3. UTP:cytidine 5'-phosphotransferase, EC 2.7.1.48
   UTP + Cytidine => UDP + CMP  (cytosol)

4. GTP:cytidine 5'-phosphotransferase, EC 2.7.1.48
   GTP + Cytidine => GDP + CMP  (cytosol)

5. ITP:cytidine 5'-phosphotransferase, EC 2.7.1.48
   ITP + Cytidine => CMP + IDP  (cytosol)

6. Cytidine aminohydrolase, EC 3.5.4.5
   H2O + H+ + Cytidine => NH3 + Uridine  (cytosol)

7. ATP:uridine 5'-phosphotransferase, EC 2.7.1.48
   ATP + Uridine => ADP + UMP  (cytosol)

8. ATP:nucleoside-phosphate phosphotransferase, EC 2.7.4.4, 2.7.4.14, 2.7.4.22, 2.7.4.-
   ATP + UMP <=> ADP + UDP  (cytosol)

9. Uridine 5'-monophosphate phosphohydrolase, EC 3.1.3.5, 3.1.3.5
   H2O + UMP => Phosphate + H+ + Uridine  (cytosol)

10. UTP:uridine 5'-phosphotransferase, EC 2.7.1.48
   UTP + Uridine => UDP + UMP  (cytosol)

11. GTP:uridine 5'-phosphotransferase, EC 2.7.1.48
   GTP + Uridine => GDP + UMP  (cytosol)

12. ITP:uridine 5'-phosphotransferase, EC 2.7.1.48
   ITP + Uridine => IDP + UMP  (cytosol)

13. Uridine:orthophosphate ribosyltransferase, EC 2.4.2.2, 2.4.2.3
   Phosphate + H+ + Uridine <=> Uracil + Ribose 1-phosphate  (cytosol)

14. UMP:pyrophosphate phosphoribosyltransferase, EC 2.4.2.9
   Uracil + PRPP => PPi + UMP  (cytosol)

15. Uracil hydro-lyase (adding D-ribose 5-phosphate), EC 4.2.1.70
   Uracil + ribose-5-phosphate => H2O + Pseudouridine 5'-phosphate  (cytosol)

16. deoxyuridine:orthophosphate 2-deoxy-D-ribosyltransferase, EC 2.4.2.1, 2.4.2.4, 2.4.2.23, 2.4.2.2
   Phosphate + H+ + Deoxyuridine <=> Uracil + deoxyribose-1-phosphate  (cytosol)

17. Thymidine:orthophosphate deoxyribosyltransferase, EC 2.4.2.4
   Phosphate + H+ + Thymidine <=> Thymine + deoxyribose-1-phosphate  (cytosol)

18. Cytidine:orthophosphate alpha-D-ribosyltransferase, EC 2.4.2.2
   Phosphate + H+ + Cytidine <=> Cytosine + Ribose 1-phosphate  (cytosol)

19. dGTP:uridine 5'-phosphotransferase, EC 2.7.1.48
   dGTP + Uridine => UMP + dGDP  (cytosol)

20. dUTP:uridine 5'-phosphotransferase, EC 2.7.1.48
   Uridine + dUTP => UMP + dUDP  (cytosol)

21. ATP:dTMP phosphotransferase, EC 2.7.4.4, 2.7.4.9
   ATP + dUMP <=> ADP + dUDP  (cytosol)

22. dGTP:cytidine 5'-phosphotransferase, EC 2.7.1.48
   dGTP + Cytidine => CMP + dGDP  (cytosol)

23. dUTP:cytidine 5'-phosphotransferase, EC 2.7.1.48
   dUTP + Cytidine => CMP + dUDP  (cytosol)

24. ATP:CMP phosphotransferase, EC 2.7.4.14
   ATP + CMP <=> ADP + CDP  (cytosol)

25. Carbon-dioxide:L-glutamine amido-ligase (ADP-forming,, EC 6.3.5.5
   H2O + 2 ATP + L-Glutamine + H2CO3 => 2 ADP + Phosphate + L-Glutamate + H+ + Carbamoylphosphate  (cytosol)

26. P1,P4-Bis(5'-nucleosyl)-tetraphosphate nucleotidohydrolase, EC 3.6.1.17
   H2O + UppppU => UTP + UMP  (cytosol)

27. UTP:ammonia ligase(ADP-forming), EC 6.3.4.2
   ATP + NH3 + UTP <=> ADP + Phosphate + CTP + 2 H+  (cytosol)

28. UTP:ammonia ligase(ADP-forming), EC 6.3.4.2
   H2O + ATP + L-Glutamine + UTP => ADP + Phosphate + L-Glutamate + CTP + 2 H+  (cytosol)

29. Ribonucleotide reductase: UTP, EC 1.17.4.2
   UTP + trdrd => H2O + dUTP + trdox  (cytosol)

30. dUTP nucleotidohydrolase, EC 3.6.1.19, 3.6.1.23
   H2O + dUTP => PPi + dUMP  (cytosol)

31. 5'-nucleotidase (dUMP), EC 3.1.3.5, 3.1.3.5
   H2O + dUMP => Phosphate + H+ + Deoxyuridine  (cytosol)

32. ATP:deoxyuridine 5'-phosphotransferase, EC 2.7.1.21
   ATP + Deoxyuridine => ADP + dUMP  (cytosol)

33. ATP:dTMP phosphotransferase, EC 2.7.4.12, 2.7.4.9
   ATP + dTMP <=> ADP + dTDP  (cytosol)

34. Deoxycytidine aminohydrolase, EC 3.5.4.14, 3.5.4.5
   H2O + H+ + Deoxycytidine => NH3 + Deoxyuridine  (cytosol)

35. 2',3'-Cyclic UMP 3'-nucleotidohydrolase, EC 3.1.4.16
   H2O + 2',3'-Cyclic UMP => 3'-UMP  (cytosol)

36. Uridine 3'-monophosphate phosphohydrolase, EC 3.1.3.6
   H2O + 3'-UMP => Phosphate + H+ + Uridine  (cytosol)

37. 2',3'-Cyclic CMP 3'-nucleotidohydrolase, EC 3.1.4.16
   H2O + 2',3'-Cyclic CMP => 3'-CMP  (cytosol)

38. Cytidine 3'-phosphate phosphohydrolase, EC 3.1.3.6
   H2O + 3'-CMP => Phosphate + H+ + Cytidine  (cytosol)

39. TRDR, EC 1.6.4.5, 1.8.1.9
   NADP + trdrd => NADPH + H+ + trdox  (cytosol)

40. 2'-Deoxyuridine 5'-diphosphate:oxidized-thioredoxin, EC 1.17.4.1
   UDP + trdrd => H2O + dUDP + trdox  (cytosol)

Subsystem: Pyrimidine metabolism